MapMan bin: RNA processing > pre-mRNA splicing > spliceosome assembly and disassembly > RNA helicase activities
Species: Solanum tuberosum
Database: MapMan bin assignment (PLAZA 5.0)
Identifier: 16.2.7.1
Parent bin: RNA processing > pre-mRNA splicing > spliceosome assembly and disassembly
Child terms with annotated genes: RNA processing > pre-mRNA splicing > spliceosome assembly and disassembly > RNA helicase activities > RNA helicase (Sub2) (2); RNA processing > pre-mRNA splicing > spliceosome assembly and disassembly > RNA helicase activities > RNA helicase (Prp5) (1); RNA processing > pre-mRNA splicing > spliceosome assembly and disassembly > RNA helicase activities > RNA helicase (Prp28) (2); RNA processing > pre-mRNA splicing > spliceosome assembly and disassembly > RNA helicase activities > RNA helicase (Brr2) (2); RNA processing > pre-mRNA splicing > spliceosome assembly and disassembly > RNA helicase activities > RNA helicase (Prp2) (2); RNA processing > pre-mRNA splicing > spliceosome assembly and disassembly > RNA helicase activities > RNA helicase (Prp16) (2)

RNA processing > pre-mRNA splicing > spliceosome assembly and disassembly > RNA helicase activities > RNA helicase (Sub2) (2):
LOC102587835, LOC102589835

RNA processing > pre-mRNA splicing > spliceosome assembly and disassembly > RNA helicase activities > RNA helicase (Prp5) (1):
LOC102600584

RNA processing > pre-mRNA splicing > spliceosome assembly and disassembly > RNA helicase activities > RNA helicase (Prp28) (2):
LOC102588025, LOC102584823

RNA processing > pre-mRNA splicing > spliceosome assembly and disassembly > RNA helicase activities > RNA helicase (Brr2) (2):
LOC102592348, PGSC0003DMG402026992

RNA processing > pre-mRNA splicing > spliceosome assembly and disassembly > RNA helicase activities > RNA helicase (Prp2) (2):
LOC102599135 PGSC0003DMG400002239

RNA processing > pre-mRNA splicing > spliceosome assembly and disassembly > RNA helicase activities > RNA helicase (Prp16) (2):
- PGSC0003DMG400015422
- LOC102596865 (pre-mRNA-splicing factor ATP-dependent RNA helicase PRP16)
